# IGDCC3
Organism: Macaca mulatta

Ligands in cell-cell communication lists:
- WFIKKN2: listed by ConnectomeDB2025; inferred from the human pair; PMID 32822567, 37398498